Glycine, serine and threonine metabolism - Emys orbicularis (European pond turtle)
KEGG pathway eob00260
Organism: Emys orbicularis (European pond turtle) (Eukaryotes > Animals > Reptiles > Testudines)
Projected from a reference pathway through KEGG orthologs, so not all of it need apply to this organism.
Only part of this genome's gene assignments is listed here.
Class: Metabolism > Amino acid metabolism

Betaine biosynthesis, choline => betaine (module M00555, complete in this genome)
(1) Choline => Betaine aldehyde. Choline + Acceptor <=> Betaine aldehyde + Reduced acceptor (R01025, EC 1.1.99.1). Catalysed by choline dehydrogenase: CHDH (135881810).
(2) Betaine aldehyde => Betaine. Betaine aldehyde + NAD+ + H2O <=> Betaine + NADH + 2 H+ (R02565, EC 1.2.1.8). Catalysed by aldehyde dehydrogenase family 7 member A1: ALDH7A1 (135880033). Alternatively: Betaine aldehyde + NADP+ + H2O <=> Betaine + NADPH + 2 H+ (R02566, EC 1.2.1.8). Catalysed by aldehyde dehydrogenase family 7 member A1: ALDH7A1.

Betaine metabolism, animals, betaine => glycine (module M00974, complete in this genome)
(1) Betaine => N,N-Dimethylglycine. Betaine + L-Homocysteine <=> N,N-Dimethylglycine + L-Methionine (R02821, EC 2.1.1.5). Catalysed by betaine-homocysteine S-methyltransferase: 135880131.
(2) N,N-Dimethylglycine => Sarcosine. N,N-Dimethylglycine + Tetrahydrofolate + Electron-transferring flavoprotein <=> Sarcosine + 5,10-Methylenetetrahydrofolate + Reduced electron-transferring flavoprotein (R01565, EC 1.5.8.4). Catalysed by dimethylglycine dehydrogenase: DMGDH (135880397).
(3) Sarcosine => Glycine. Sarcosine + Tetrahydrofolate + Electron-transferring flavoprotein <=> Glycine + 5,10-Methylenetetrahydrofolate + Reduced electron-transferring flavoprotein (R00611, EC 1.5.8.3). Catalysed by sarcosine dehydrogenase: SARDH (135891285).

Creatine pathway (module M00047, complete in this genome)
(1) L-Arginine => Guanidinoacetate. L-Arginine + Glycine <=> L-Ornithine + Guanidinoacetate (R00565, EC 2.1.4.1). Catalysed by glycine amidinotransferase: GATM (135884718).
(2) Guanidinoacetate => Creatine. S-Adenosyl-L-methionine + Guanidinoacetate <=> S-Adenosyl-L-homocysteine + Creatine (R01883, EC 2.1.1.2). Catalysed by guanidinoacetate N-methyltransferase: GAMT (135894073).
(3) Creatine => Phosphocreatine. ATP + Creatine <=> ADP + Phosphocreatine (R01881, EC 2.7.3.2). Catalysed by creatine kinase: CKB (135877316), CKMT2 (135880079), CKMT1A (135884440).
(4) Phosphocreatine => Creatinine. Phosphocreatine <=> Creatinine + Orthophosphate (R07420). Non-enzymatic.

Betaine degradation, bacteria, betaine => pyruvate (module M00975, partly present)
(1) Betaine => N,N-Dimethylglycine. Reaction R13016.
(2) N,N-Dimethylglycine => Sarcosine. Reaction R01565 (DMGDH), as in step 2 of module M00974.
(3) Sarcosine => Glycine. Reaction R00610 or R12967 or R13029.
(4) Glycine <=> L-Serine. 5,10-Methylenetetrahydrofolate + Glycine + H2O <=> Tetrahydrofolate + L-Serine (R00945, EC 2.1.2.1). Catalysed by glycine hydroxymethyltransferase: SHMT1 (135884626), SHMT2 (135891778).
(5) L-Serine => Pyruvate. L-Serine <=> Pyruvate + Ammonia (R00220, EC 4.3.1.19). Catalysed by threonine dehydratase: 135881544.

Serine biosynthesis, glycerate-3P => serine (module M00020, partly present)
(1) 3-Phospho-D-glycerate <=> 3-Phosphonooxypyruvate. Reaction R01513.
(2) 3-Phosphonooxypyruvate <=> O-Phospho-L-serine. O-Phospho-L-serine + 2-Oxoglutarate <=> 3-Phosphonooxypyruvate + L-Glutamate (R04173, EC 2.6.1.52). Catalysed by phosphoserine aminotransferase: PSAT1 (135880430).
(3) O-Phospho-L-serine => L-Serine. O-Phospho-L-serine + H2O <=> L-Serine + Orthophosphate (R00582, EC 3.1.3.3). Catalysed by phosphoserine phosphatase: PSPH (135891065).

Glycine cleavage system (module M00621, partly present)
(1) Glycine + Lipoylprotein => [Protein]-S8-aminomethyldihydrolipoyllysine + CO2. Reaction R03425.
(2) [Protein]-S8-aminomethyldihydrolipoyllysine + Tetrahydrofolate <=> Dihydrolipoylprotein + 5,10-Methylenetetrahydrofolate + Ammonia (R04125, EC 2.1.2.10). Catalysed by glycine cleavage system T protein (aminomethyltransferase): AMT (135881347).
(3) Dihydrolipoylprotein => Lipoylprotein. Dihydrolipoylprotein + NAD+ <=> Lipoylprotein + NADH + H+ (R03815, EC 1.8.1.4). Catalysed by dihydrolipoyl dehydrogenase: DLD (135874261).
(4) From the substrate of step 2: Glycine + Tetrahydrofolate => Ammonia + 5,10-Methylenetetrahydrofolate. Glycine + Tetrahydrofolate + NAD+ <=> 5,10-Methylenetetrahydrofolate + Ammonia + CO2 + NADH + H+ (R01221, EC 1.4.1.27). Catalysed by dihydrolipoyl dehydrogenase: DLD; glycine cleavage system T protein (aminomethyltransferase): AMT.

Further reactions
* Glycine => Glyoxylate. Glycine + H2O + Oxygen <=> Glyoxylate + Ammonia + Hydrogen peroxide (R00366, EC 1.4.3.3). Catalysed by D-amino-acid oxidase: DAO (135890467).
* Glycine <=> Sarcosine. S-Adenosyl-L-methionine + Glycine <=> S-Adenosyl-L-homocysteine + Sarcosine (R00367, EC 2.1.1.20). Catalysed by glycine N-methyltransferase: GNMT (135875964).
* Glycine <=> L-2-Amino-3-oxobutanoic acid. Acetyl-CoA + Glycine <=> CoA + L-2-Amino-3-oxobutanoic acid (R00371, EC 2.3.1.29). Catalysed by glycine C-acetyltransferase: GCAT (135893702).
* Aminoacetone => Methylglyoxal. Aminoacetone + H2O + Oxygen <=> Methylglyoxal + Ammonia + Hydrogen peroxide (R02529, EC 1.4.3.21). Catalysed by primary-amine oxidase: 135894519, AOC2 (135894660).
* Glycine <=> Glyoxylate. Glycine + 2-Oxoglutarate <=> Glyoxylate + L-Glutamate (R00372, EC 2.6.1.44). Catalysed by alanine-glyoxylate transaminase / (R)-3-amino-2-methylpropionate-pyruvate transaminase: AGXT2 (135880407); alanine-glyoxylate transaminase / serine-glyoxylate transaminase / serine-pyruvate transaminase: AGXT (135883898).
* Glycine => 5-Aminolevulinate. Succinyl-CoA + Glycine <=> 5-Aminolevulinate + CoA + CO2 (R00830, EC 2.3.1.37). Catalysed by 5-aminolevulinate synthase: ALAS1 (135881001).
* L-Threonine => 2-Oxobutanoate. L-Threonine <=> 2-Oxobutanoate + Ammonia (R00996, EC 4.3.1.19). Catalysed by threonine dehydratase: 135881544.
* L-Threonine => L-2-Amino-3-oxobutanoic acid. L-Threonine + NAD+ <=> L-2-Amino-3-oxobutanoic acid + NADH + H+ (R01465, EC 1.1.1.103). Catalysed by threonine 3-dehydrogenase: 135876807.
* L-Serine <=> Hydroxypyruvate. L-Serine + Pyruvate <=> Hydroxypyruvate + L-Alanine (R00585, EC 2.6.1.51). Catalysed by alanine-glyoxylate transaminase / serine-glyoxylate transaminase / serine-pyruvate transaminase: AGXT.
* L-Serine <=> Glycine. L-Serine + Glyoxylate <=> Hydroxypyruvate + Glycine (R00588, EC 2.6.1.45). Catalysed by alanine-glyoxylate transaminase / serine-glyoxylate transaminase / serine-pyruvate transaminase: AGXT.
* L-Serine <=> D-Serine (R00589, EC 5.1.1.18). Catalysed by serine racemase: SRR (135890759).
* D-Glycerate <=> Hydroxypyruvate. D-Glycerate + NAD+ <=> Hydroxypyruvate + NADH + H+ (R01388, EC 1.1.1.81). Catalysed by glyoxylate/hydroxypyruvate reductase: GRHPR (135880225), 135880294.
* D-Glycerate <=> Hydroxypyruvate. D-Glycerate + NADP+ <=> Hydroxypyruvate + NADPH + H+ (R01392, EC 1.1.1.79, 1.1.1.81). Catalysed by glyoxylate/hydroxypyruvate reductase: GRHPR, 135880294.
* 2-Phospho-D-glycerate <=> 3-Phospho-D-glycerate (R01518, EC 5.4.2.11). Catalysed by 2,3-bisphosphoglycerate-dependent phosphoglycerate mutase: 135874509, PGAM1 (135881011); bisphosphoglycerate/phosphoglycerate mutase: BPGM (135884488).

Modules complete in this genome
* Creatine pathway (M00047)
* Betaine biosynthesis, choline => betaine (M00555)
* Betaine metabolism, animals, betaine => glycine (M00974)
